Hk2
Organism: Rattus norvegicus (translated from human by orthology)
Modification: phosphorylation
Evidence: text mining, prediction, high-throughput screens or automatic expansion of pathway diagrams; not curated as such by hand; the effect may be indirect
Protein name: Hexokinase-2

Proteins and sites reported downstream:
- Pdha1: Ser293 [Sparser; PMID 31354221]